EMBL GEMs Sedimenticola thiotaurini SIP G1: Methionine Metabolism
Organism: Sedimenticola thiotaurini SIP G1
12 reactions and 12 genes.
The model file names no subsystems; reactions are grouped by the subsystem or pathway that their identifiers have in BiGG, VMH, KEGG or MetaCyc, so a group may be only a fragment of its pathway.

reaction | equation | compartment | EC | gene rule | PMID
AHCi: Adenosylhomocysteinase | S-Adenosyl-L-homocysteine + H2O <=> Adenosine + L-Homocysteine | cytosol | 3.3.1.1 | WP_046859503.1 | -
METS: Methionine synthase | 5-Methyltetrahydrofolate + L-Homocysteine => H+ + L-Methionine + 5,6,7,8-Tetrahydrofolate | cytosol | 2.1.1.13 | WP_046860129.1 | -
METAT: Methionine adenosyltransferase | ATP + H2O + L-Methionine => S-Adenosyl-L-methionine + Phosphate + Diphosphate | cytosol | 2.5.1.6 | WP_046859502.1 | -
METGL: Methionine g lyase | H2O + L-Methionine => 2-Oxobutanoate + Ammonium + Methanethiol | cytosol | 4.4.1.11 | WP_046857986.1 or WP_046858879.1 | -
METOX1s: Methionine oxidation (spontaneous) | Hydrogen peroxide + L-Methionine => H2O + L-Methionine Sulfoxide | cytosol | - | none (spontaneous) | -
METSOXR1: L-methionine-S-oxide reductase | L-Methionine Sulfoxide + Reduced thioredoxin => H2O + L-Methionine + Oxidized thioredoxin | cytosol | 1.8.4.14 | WP_082117186.1 or (WP_029134562.1 and WP_046859680.1) or (WP_029134562.1 and WP_082117153.1) or (WP_046859291.1 and WP_046859680.1) or (WP_046859291.1 and WP_082117153.1) | -
METOX2s: Methionine oxidation 2 (spontaneous) | Hydrogen peroxide + L-Methionine => H2O + L-methionine-R-sulfoxide | cytosol | - | none (spontaneous) | -
METSOXR2: L-methionine-R-sulfoxide reductase | L-methionine-R-sulfoxide + Reduced thioredoxin => H2O + L-Methionine + Oxidized thioredoxin | cytosol | 1.8.4.14 | WP_082117186.1 | -
METS_1: METS | 5-Methyltetrahydrofolate + L-Homocysteine => L-Methionine + 5,6,7,8-Tetrahydrofolate | cytosol | 2.1.1.13 | WP_046860129.1 | -
HSERTA: Homoserine O trans acetylase | Acetyl-CoA + L-Homoserine <=> CoA + O Acetyl L homoserine | cytosol | 2.3.1.31 | - | -
AHSERL2: O acetylhomoserine  thiol  lyase | Hydrogen sulfide + O Acetyl L homoserine => Acetate + H+ + L-Homocysteine | cytosol | 2.5.1.49 | WP_046858806.1 | -
HSST: Homoserine O-succinyltransferase | L-Homoserine + Succinyl-CoA => CoA + O-Succinyl-L-homoserine | cytosol | 2.3.1.46 | WP_046860228.1 | -